Pathway: Prodigiosin biosynthesis - Geomonas paludis
KEGG pathway gpl00333
Organism: Geomonas paludis (Prokaryotes > Bacteria > Thermodesulfobacteriota > Geomonas)
Derived from the reference map by orthology, which does not show that the pathway is active here.
Class: Metabolism > Biosynthesis of other secondary metabolites

Prodiginines are red-pigmented natural antibiotics that are produced as secondary metabolites and have received renewed attention because of potential clinical interests. In Serratia sp. or actinomycetes such as Streptomyces coelicolor, the tripyrrole molecules of prodigiosin and undecylprodigiosin are formed by the condensation of 4-methoxy-2,2'-bipyrrole-5-carbaldehyde and either 2-methyl-3-n-amyl-pyrrole or 2-undecylpyrrole. The Serratia pig gene cluster and the Streptomyces red gene cluster responsible for these biosynthesis pathways have been identified.

Reactions
* L-Proline => L-Prolyl-[pcp]. L-Proline + Peptidyl-carrier protein + ATP <=> L-Prolyl-[pcp] + AMP + Diphosphate (R06746, EC 6.2.1.53). Catalysed by L-proline---[L-prolyl-carrier protein] ligase: M1B72_19020.
* L-Prolyl-[pcp] => Pyrrole-2-carbonyl-[pcp]. L-Prolyl-[pcp] + 2 Electron-transferring flavoprotein <=> Pyrrole-2-carbonyl-[pcp] + 2 Reduced electron-transferring flavoprotein (R06747, EC 1.3.8.14). Catalysed by L-prolyl-PCP dehydrogenase: M1B72_19015.
* Malonyl-CoA => Dodecanoyl-[acyl-carrier protein]. Malonyl-CoA + Acetyl-CoA <=> Dodecanoyl-[acyl-carrier protein] (R11671). Catalysed by 3-oxoacyl-[acyl-carrier protein] reductase: fabG (M1B72_15645), fabG (M1B72_21805); enoyl-[acyl-carrier protein] reductase I: M1B72_14260; [acyl-carrier-protein] S-malonyltransferase: fabD (M1B72_15650).
